Organism: Homo sapiens
Modification: phosphorylation
Evidence: text mining, prediction, high-throughput screens or automatic expansion of pathway diagrams; not curated as such by hand; the effect may be indirect

Proteins and sites reported downstream:
ERBB3: Tyr1307 [REACH, RLIMS-P, Sparser; PMID 28114269]
RPS6KB1: Thr412 [REACH; PMID 31949551]
RPTOR: Ser792 [REACH; PMID 31949551]
SRC: Tyr419 [REACH; PMID 22439932]

Upstream protein: ROR1
Protein name: Inactive tyrosine-protein kinase transmembrane receptor ROR1